Organism: Schrenkiella parvula
Source: MapMan bin assignment (PLAZA 5.0)

Genes assigned to this bin (3):
- Sp3g11560
- Sp6g18060
- Sp7g24370

MapMan bin: Cytoskeleton organisation > nuclear dynamics > nuclear movement > SUN-WIP cytoskeleton-nucleoskeleton-linker complex > outer nuclear envelope component WIP
Identifier: 20.4.2.1.2
Parent bin: Cytoskeleton organisation > nuclear dynamics > nuclear movement > SUN-WIP cytoskeleton-nucleoskeleton-linker complex
